EMBL GEMs Endozoicomonas elysicola DSM 22380: Glycerophospholipid metabolism (part 2 of 2)
Organism: Endozoicomonas elysicola DSM 22380
177 reactions and 21 genes.
The model file names no subsystems; reactions are grouped by the subsystem or pathway that their identifiers have in BiGG, VMH, KEGG or MetaCyc, so a group may be only a fragment of its pathway.

- H2O + Phosphatidylglycerophosphate (didodecanoyl, n-C12:0) → Phosphatidylglycerol (didodecanoyl, n-C12:0) + Phosphate in the periplasm. Phosphatidylglycerol phosphate phosphatase (periplasm, n-C14:0) (EC 3.1.3.27), encoded by WP_020581090.1.
- 2 Phosphatidylglycerol (didodecanoyl, n-C12:0) ⇌ Cardiolipin (tetradodecanoyl, n-C12:0) + Glycerol in the periplasm. Cardiolipin synthase (periplasmic, n-C12:0), encoded by WP_020580487.1 or WP_033402649.1.
- Cardiolipin (tetradodecanoyl, n-C12:0) + H2O → H+ + 1,2-didodecanoyl-sn-glycerol 3-phosphate + Phosphatidylglycerol (didodecanoyl, n-C12:0) in the periplasm. Cardiolipin hydrolase (periplasm, n-C12:0), no gene assigned.
- H2O + 1,2-didodecanoyl-sn-glycerol 3-phosphate → 2-dodecanoyl-sn-glycerol 3-phosphate + Dodecanoate (n-C12:0) in the periplasm. Phospholipase A1 (phosphatidate, n-C12:0) (periplasm) (EC 3.1.1.32), encoded by WP_020580473.1.
- H2O + 1,2-didodecanoyl-sn-glycerol 3-phosphate → 1-dodecanoyl-sn-glycerol 3-phosphate + Dodecanoate (n-C12:0) + H+ in the periplasm. Phospholipase A2 (phosphatidate, n-C12:0) (periplasm) (EC 3.1.1.4), encoded by WP_020580473.1.
- 1-dodecanoyl-sn-glycerol 3-phosphate + H2O → Dodecanoate (n-C12:0) + Glycerol 3-phosphate + H+ in the periplasm. Lysophospholipase L1 (2-acylglycerophosphotidate, n-C12:0) (periplasm) (EC 3.1.1.5), encoded by WP_020584563.1.
- H2O + Phosphatidylglycerol (didodecanoyl, n-C12:0) → 2-Acyl-sn-glycero-3-phosphoglycerol (n-C12:0) + Dodecanoate (n-C12:0) + H+ in the periplasm. Phospholipase A1 (phosphatidylglycerol, n-C12:0) (periplasm), encoded by WP_020580473.1.
- H2O + Phosphatidylglycerol (didodecanoyl, n-C12:0) → 1-Acyl-sn-glycero-3-phosphoglycerol (n-C12:0) + Dodecanoate (n-C12:0) + H+ in the periplasm. Phospholipase A2 (phosphatidylglycerol, n-C12:0) (periplasm), encoded by WP_020580473.1.
- 1-Acyl-sn-glycero-3-phosphoglycerol (n-C12:0) + H2O → Dodecanoate (n-C12:0) + Glycerophosphoglycerol + H+ in the periplasm. Lysophospholipase L1 (2-acylglycerophosphoglycerol, n-C12:0) (periplasm), encoded by WP_020584563.1.
- 2 Phosphatidylglycerol (ditetradecanoyl, n-C14:0) ⇌ Cardiolipin (tetratetradecanoyl, n-C14:0) + Glycerol in the periplasm. Cardiolipin synthase (periplasmic, n-C14:0), encoded by WP_020580487.1 or WP_033402649.1.
- Cardiolipin (tetratetradecanoyl, n-C14:0) + H2O → H+ + 1,2-ditetradecanoyl-sn-glycerol 3-phosphate + Phosphatidylglycerol (ditetradecanoyl, n-C14:0) in the periplasm. Cardiolipin hydrolase (periplasm, n-C14:0), no gene assigned.
- H2O + 1,2-ditetradecanoyl-sn-glycerol 3-phosphate → 2-tetradecanoyl-sn-glycerol 3-phosphate + Tetradecanoate (n-C14:0) in the periplasm. Phospholipase A1 (phosphatidate, n-C14:0) (periplasm) (EC 3.1.1.32), encoded by WP_020580473.1.
- H2O + 1,2-ditetradecanoyl-sn-glycerol 3-phosphate → 1-tetradecanoyl-sn-glycerol 3-phosphate + H+ + Tetradecanoate (n-C14:0) in the periplasm. Phospholipase A2 (phosphatidate, n-C14:0) (periplasm) (EC 3.1.1.4), encoded by WP_020580473.1.
- 1-tetradecanoyl-sn-glycerol 3-phosphate + H2O → Glycerol 3-phosphate + H+ + Tetradecanoate (n-C14:0) in the periplasm. Lysophospholipase L1 (2-acylglycerophosphotidate, n-C14:0) (periplasm) (EC 3.1.1.5), encoded by WP_020584563.1.
- H2O + Phosphatidylglycerol (ditetradecanoyl, n-C14:0) → 2-Acyl-sn-glycero-3-phosphoglycerol (n-C14:0) + H+ + Tetradecanoate (n-C14:0) in the periplasm. Phospholipase A1 (phosphatidylglycerol, n-C14:0) (periplasm), encoded by WP_020580473.1.
- H2O + Phosphatidylglycerol (ditetradecanoyl, n-C14:0) → 1-Acyl-sn-glycero-3-phosphoglycerol (n-C14:0) + H+ + Tetradecanoate (n-C14:0) in the periplasm. Phospholipase A2 (phosphatidylglycerol, n-C14:0) (periplasm), encoded by WP_020580473.1.
- 1-Acyl-sn-glycero-3-phosphoglycerol (n-C14:0) + H2O → Glycerophosphoglycerol + H+ + Tetradecanoate (n-C14:0) in the periplasm. Lysophospholipase L1 (2-acylglycerophosphoglycerol, n-C14:0) (periplasm), encoded by WP_020584563.1.
- 2 Phosphatidylglycerol (ditetradec-7-enoyl, n-C14:1) ⇌ Cardiolipin (tetratetradec-7-enoyl, n-C14:1) + Glycerol in the periplasm. Cardiolipin synthase (periplasmic, n-C14:1), encoded by WP_020580487.1 or WP_033402649.1.
- Cardiolipin (tetratetradec-7-enoyl, n-C14:1) + H2O → H+ + 1,2-ditetradec-7-enoyl-sn-glycerol 3-phosphate + Phosphatidylglycerol (ditetradec-7-enoyl, n-C14:1) in the periplasm. Cardiolipin hydrolase (periplasm, n-C14:1), no gene assigned.
- H2O + 1,2-ditetradec-7-enoyl-sn-glycerol 3-phosphate → 2-tetradec-7-enoyl-sn-glycerol 3-phosphate + Tetradecenoate (n-C14:1) in the periplasm. Phospholipase A1 (phosphatidate, n-C14:1) (periplasm) (EC 3.1.1.32), encoded by WP_020580473.1.
- H2O + 1,2-ditetradec-7-enoyl-sn-glycerol 3-phosphate → 1-tetradec-7-enoyl-sn-glycerol 3-phosphate + H+ + Tetradecenoate (n-C14:1) in the periplasm. Phospholipase A2 (phosphatidate, n-C14:1) (periplasm) (EC 3.1.1.4), encoded by WP_020580473.1.
- 1-tetradec-7-enoyl-sn-glycerol 3-phosphate + H2O → Glycerol 3-phosphate + H+ + Tetradecenoate (n-C14:1) in the periplasm. Lysophospholipase L1 (2-acylglycerophosphotidate, n-C14:1) (periplasm) (EC 3.1.1.5), encoded by WP_020584563.1.
- H2O + Phosphatidylglycerol (ditetradec-7-enoyl, n-C14:1) → 2-Acyl-sn-glycero-3-phosphoglycerol (n-C14:1) + H+ + Tetradecenoate (n-C14:1) in the periplasm. Phospholipase A1 (phosphatidylglycerol, n-C14:1) (periplasm), encoded by WP_020580473.1.
- H2O + Phosphatidylglycerol (ditetradec-7-enoyl, n-C14:1) → 1-Acyl-sn-glycero-3-phosphoglycerol (n-C14:1) + H+ + Tetradecenoate (n-C14:1) in the periplasm. Phospholipase A2 (phosphatidylglycerol, n-C14:1) (periplasm), encoded by WP_020580473.1.
- 1-Acyl-sn-glycero-3-phosphoglycerol (n-C14:1) + H2O → Glycerophosphoglycerol + H+ + Tetradecenoate (n-C14:1) in the periplasm. Lysophospholipase L1 (2-acylglycerophosphoglycerol, n-C14:1) (periplasm), encoded by WP_020584563.1.
- 2 Phosphatidylglycerol (dihexadecanoyl, n-C16:0) ⇌ Cardiolipin (tetrahexadecanoyl, n-C16:0) + Glycerol in the periplasm. Cardiolipin synthase (periplasmic, n-C16:0), encoded by WP_020580487.1 or WP_033402649.1.
- Cardiolipin (tetrahexadecanoyl, n-C16:0) + H2O → H+ + 1,2-dihexadecanoyl-sn-glycerol 3-phosphate + Phosphatidylglycerol (dihexadecanoyl, n-C16:0) in the periplasm. Cardiolipin hydrolase (periplasm, n-C16:0), no gene assigned.
- H2O + 1,2-dihexadecanoyl-sn-glycerol 3-phosphate → 2-hexadecanoyl-sn-glycerol 3-phosphate + Hexadecanoate (n-C16:0) in the periplasm. Phospholipase A1 (phosphatidate, n-C16:0) (periplasm) (EC 3.1.1.32), encoded by WP_020580473.1.
- H2O + 1,2-dihexadecanoyl-sn-glycerol 3-phosphate → 1-hexadecanoyl-sn-glycerol 3-phosphate + H+ + Hexadecanoate (n-C16:0) in the periplasm. Phospholipase A2 (phosphatidate, n-C16:0) (periplasm) (EC 3.1.1.4), encoded by WP_020580473.1.
- 1-hexadecanoyl-sn-glycerol 3-phosphate + H2O → Glycerol 3-phosphate + H+ + Hexadecanoate (n-C16:0) in the periplasm. Lysophospholipase L1 (2-acylglycerophosphotidate, n-C16:0) (periplasm) (EC 3.1.1.5), encoded by WP_020584563.1.
- H2O + Phosphatidylglycerol (dihexadecanoyl, n-C16:0) → 2-Acyl-sn-glycero-3-phosphoglycerol (n-C16:0) + H+ + Hexadecanoate (n-C16:0) in the periplasm. Phospholipase A1 (phosphatidylglycerol, n-C16:0) (periplasm), encoded by WP_020580473.1.
- H2O + Phosphatidylglycerol (dihexadecanoyl, n-C16:0) → 1-Acyl-sn-glycero-3-phosphoglycerol (n-C16:0) + H+ + Hexadecanoate (n-C16:0) in the periplasm. Phospholipase A2 (phosphatidylglycerol, n-C16:0) (periplasm), encoded by WP_020580473.1.
- 1-Acyl-sn-glycero-3-phosphoglycerol (n-C16:0) + H2O → Glycerophosphoglycerol + H+ + Hexadecanoate (n-C16:0) in the periplasm. Lysophospholipase L1 (2-acylglycerophosphoglycerol, n-C16:0) (periplasm), encoded by WP_020584563.1.
- 2 Phosphatidylglycerol (dihexadec-9-enoyl, n-C16:1) ⇌ Cardiolipin (tetrahexadec-9-enoyl, n-C16:1) + Glycerol in the periplasm. Cardiolipin synthase (periplasmic, n-C16:1), encoded by WP_020580487.1 or WP_033402649.1.
- Cardiolipin (tetrahexadec-9-enoyl, n-C16:1) + H2O → H+ + 1,2-dihexadec-9-enoyl-sn-glycerol 3-phosphate + Phosphatidylglycerol (dihexadec-9-enoyl, n-C16:1) in the periplasm. Cardiolipin hydrolase (periplasm, n-C16:1), no gene assigned.
- H2O + 1,2-dihexadec-9-enoyl-sn-glycerol 3-phosphate → 2-hexadec-9-enoyl-sn-glycerol 3-phosphate + Hexadecenoate (n-C16:1) in the periplasm. Phospholipase A1 (phosphatidate, n-C16:1) (periplasm), encoded by WP_020580473.1.
- H2O + 1,2-dihexadec-9-enoyl-sn-glycerol 3-phosphate → 1-hexadec-9-enoyl-sn-glycerol 3-phosphate + H+ + Hexadecenoate (n-C16:1) in the periplasm. Phospholipase A2 (phosphatidate, n-C16:1) (periplasm), encoded by WP_020580473.1.
- 1-hexadec-9-enoyl-sn-glycerol 3-phosphate + H2O → Glycerol 3-phosphate + H+ + Hexadecenoate (n-C16:1) in the periplasm. Lysophospholipase L1 (2-acylglycerophosphotidate, n-C16:1) (periplasm), encoded by WP_020584563.1.
- H2O + Phosphatidylglycerol (dihexadec-9-enoyl, n-C16:1) → 2-Acyl-sn-glycero-3-phosphoglycerol (n-C16:1) + H+ + Hexadecenoate (n-C16:1) in the periplasm. Phospholipase A1 (phosphatidylglycerol, n-C16:1) (periplasm), encoded by WP_020580473.1.
- H2O + Phosphatidylglycerol (dihexadec-9-enoyl, n-C16:1) → 1-Acyl-sn-glycero-3-phosphoglycerol (n-C16:1) + H+ + Hexadecenoate (n-C16:1) in the periplasm. Phospholipase A2 (phosphatidylglycerol, n-C16:1) (periplasm), encoded by WP_020580473.1.
- 1-Acyl-sn-glycero-3-phosphoglycerol (n-C16:1) + H2O → Glycerophosphoglycerol + H+ + Hexadecenoate (n-C16:1) in the periplasm. Lysophospholipase L1 (2-acylglycerophosphoglycerol, n-C16:1) (periplasm), encoded by WP_020584563.1.
- 2 Phosphatidylglycerol (dioctadecanoyl, n-C18:0) ⇌ Cardiolipin (tetraoctadecanoyl, n-C18:0) + Glycerol in the periplasm. Cardiolipin synthase (periplasmic, n-C18:0), encoded by WP_020580487.1 or WP_033402649.1.
- Cardiolipin (tetraoctadecanoyl, n-C18:0) + H2O → H+ + 1,2-dioctadecanoyl-sn-glycerol 3-phosphate + Phosphatidylglycerol (dioctadecanoyl, n-C18:0) in the periplasm. Cardiolipin hydrolase (periplasm, n-C18:0), no gene assigned.
- H2O + 1,2-dioctadecanoyl-sn-glycerol 3-phosphate → 2-octadecanoyl-sn-glycerol 3-phosphate + Octadecanoate (n-C18:0) in the periplasm. Phospholipase A1 (phosphatidate, n-C18:0) (periplasm) (EC 3.1.1.32), encoded by WP_020580473.1.
- H2O + 1,2-dioctadecanoyl-sn-glycerol 3-phosphate → 1-octadecanoyl-sn-glycerol 3-phosphate + H+ + Octadecanoate (n-C18:0) in the periplasm. Phospholipase A2 (phosphatidate, n-C18:0) (periplasm) (EC 3.1.1.4), encoded by WP_020580473.1.
- 1-octadecanoyl-sn-glycerol 3-phosphate + H2O → Glycerol 3-phosphate + H+ + Octadecanoate (n-C18:0) in the periplasm. Lysophospholipase L1 (2-acylglycerophosphotidate, n-C18:0) (periplasm) (EC 3.1.1.5), encoded by WP_020584563.1.
- H2O + Phosphatidylglycerol (dioctadecanoyl, n-C18:0) → 2-Acyl-sn-glycero-3-phosphoglycerol (n-C18:0) + H+ + Octadecanoate (n-C18:0) in the periplasm. Phospholipase A1 (phosphatidylglycerol, n-C18:0) (periplasm), encoded by WP_020580473.1.
- H2O + Phosphatidylglycerol (dioctadecanoyl, n-C18:0) → 1-Acyl-sn-glycero-3-phosphoglycerol (n-C18:0) + H+ + Octadecanoate (n-C18:0) in the periplasm. Phospholipase A2 (phosphatidylglycerol, n-C18:0) (periplasm), encoded by WP_020580473.1.
- 1-Acyl-sn-glycero-3-phosphoglycerol (n-C18:0) + H2O → Glycerophosphoglycerol + H+ + Octadecanoate (n-C18:0) in the periplasm. Lysophospholipase L1 (2-acylglycerophosphoglycerol, n-C18:0) (periplasm), encoded by WP_020584563.1.
- 2 Phosphatidylglycerol (dioctadec-11-enoyl, n-C18:1) ⇌ Cardiolipin (tetraoctadec-11-enoyl, n-C18:1) + Glycerol in the periplasm. Cardiolipin synthase (periplasmic, n-C18:1), encoded by WP_020580487.1 or WP_033402649.1.
- Cardiolipin (tetraoctadec-11-enoyl, n-C18:1) + H2O → H+ + 1,2-dioctadec-11-enoyl-sn-glycerol 3-phosphate + Phosphatidylglycerol (dioctadec-11-enoyl, n-C18:1) in the periplasm. Cardiolipin hydrolase (periplasm, n-C18:1), no gene assigned.
- H2O + 1,2-dioctadec-11-enoyl-sn-glycerol 3-phosphate → 2-octadec-11-enoyl-sn-glycerol 3-phosphate + Octadecenoate (n-C18:1) in the periplasm. Phospholipase A1 (phosphatidate, n-C18:1) (periplasm), encoded by WP_020580473.1.
- H2O + 1,2-dioctadec-11-enoyl-sn-glycerol 3-phosphate → 1-octadec-11-enoyl-sn-glycerol 3-phosphate + H+ + Octadecenoate (n-C18:1) in the periplasm. Phospholipase A2 (phosphatidate, n-C18:1) (periplasm), encoded by WP_020580473.1.
- 1-octadec-11-enoyl-sn-glycerol 3-phosphate + H2O → Glycerol 3-phosphate + H+ + Octadecenoate (n-C18:1) in the periplasm. Lysophospholipase L1 (2-acylglycerophosphotidate, n-C18:1) (periplasm), encoded by WP_020584563.1.
- H2O + Phosphatidylglycerol (dioctadec-11-enoyl, n-C18:1) → 2-Acyl-sn-glycero-3-phosphoglycerol (n-C18:1) + H+ + Octadecenoate (n-C18:1) in the periplasm. Phospholipase A1 (phosphatidylglycerol, n-C18:1) (periplasm), encoded by WP_020580473.1.
- H2O + Phosphatidylglycerol (dioctadec-11-enoyl, n-C18:1) → 1-Acyl-sn-glycero-3-phosphoglycerol (n-C18:1) + H+ + Octadecenoate (n-C18:1) in the periplasm. Phospholipase A2 (phosphatidylglycerol, n-C18:1) (periplasm), encoded by WP_020580473.1.
- 1-Acyl-sn-glycero-3-phosphoglycerol (n-C18:1) + H2O → Glycerophosphoglycerol + H+ + Octadecenoate (n-C18:1) in the periplasm. Lysophospholipase L1 (2-acylglycerophosphoglycerol, n-C18:1) (periplasm), encoded by WP_020584563.1.
- H2O + Phosphatidylglycerophosphate (ditetradecanoyl, n-C14:0) → Phosphatidylglycerol (ditetradecanoyl, n-C14:0) + Phosphate in the periplasm. Phosphatidylglycerol phosphate phosphatase (periplasm, n-C14:0), encoded by WP_020581090.1.
- H2O + Phosphatidylglycerophosphate (ditetradec-7-enoyl, n-C14:1) → Phosphatidylglycerol (ditetradec-7-enoyl, n-C14:1) + Phosphate in the periplasm. Phosphatidylglycerol phosphate phosphatase (periplasm, n-C14:1), encoded by WP_020581090.1.
- H2O + Phosphatidylglycerophosphate (dihexadecanoyl, n-C16:0) → Phosphatidylglycerol (dihexadecanoyl, n-C16:0) + Phosphate in the periplasm. Phosphatidylglycerol phosphate phosphatase (periplasm, n-C16:0) (EC 3.1.3.27), encoded by WP_020581090.1.
- H2O + Phosphatidylglycerophosphate (dihexadec-9-enoyl, n-C16:1) → Phosphatidylglycerol (dihexadec-9-enoyl, n-C16:1) + Phosphate in the periplasm. Phosphatidylglycerol phosphate phosphatase (periplasm, n-C16:1) (EC 3.1.3.27), encoded by WP_020581090.1.
- H2O + Phosphatidylglycerophosphate (dioctadecanoyl, n-C18:0) → Phosphatidylglycerol (dioctadecanoyl, n-C18:0) + Phosphate in the periplasm. Phosphatidylglycerol phosphate phosphatase (periplasm, n-C18:0) (EC 3.1.3.27), encoded by WP_020581090.1.
- H2O + Phosphatidylglycerophosphate (dioctadec-11-enoyl, n-C18:1) → Phosphatidylglycerol (dioctadec-11-enoyl, n-C18:1) + Phosphate in the periplasm. Phosphatidylglycerol phosphate phosphatase (periplasm, n-C18:1) (EC 3.1.3.27), encoded by WP_020581090.1.
- H2O + Phosphatidylethanolamine (didodecanoyl, n-C12:0) → 2-Acyl-sn-glycero-3-phosphoethanolamine (n-C12:0) + Dodecanoate (n-C12:0) + H+ in the periplasm. Phospholipase A1 (phosphatidylethanolamine, n-C12:0) (periplasm), encoded by WP_020580473.1.
- H2O + Phosphatidylethanolamine (ditetradecanoyl, n-C14:0) → 2-Acyl-sn-glycero-3-phosphoethanolamine (n-C14:0) + H+ + Tetradecanoate (n-C14:0) in the periplasm. Phospholipase A1 (phosphatidylethanolamine, n-C14:0) (periplasm), encoded by WP_020580473.1.
- H2O + Phosphatidylethanolamine (ditetradec-7-enoyl, n-C14:1) → 2-Acyl-sn-glycero-3-phosphoethanolamine (n-C14:1) + H+ + Tetradecenoate (n-C14:1) in the periplasm. Phospholipase A1 (phosphatidylethanolamine, n-C14:1) (periplasm), encoded by WP_020580473.1.
- H2O + Phosphatidylethanolamine (dihexadecanoyl, n-C16:0) → 2-Acyl-sn-glycero-3-phosphoethanolamine (n-C16:0) + H+ + Hexadecanoate (n-C16:0) in the periplasm. Phospholipase A1 (phosphatidylethanolamine, n-C16:0) (periplasm) (EC 3.1.1.32), encoded by WP_020580473.1.
- H2O + Phosphatidylethanolamine (dihexadec-9enoyl, n-C16:1) → 2-Acyl-sn-glycero-3-phosphoethanolamine (n-C16:1) + H+ + Hexadecenoate (n-C16:1) in the periplasm. Phospholipase A1 (phosphatidylethanolamine, n-C16:1) (periplasm), encoded by WP_020580473.1.
- H2O + Phosphatidylethanolamine (dioctadecanoyl, n-C18:0) → 2-Acyl-sn-glycero-3-phosphoethanolamine (n-C18:0) + H+ + Octadecanoate (n-C18:0) in the periplasm. Phospholipase A1 (phosphatidylethanolamine, n-C18:0) (periplasm) (EC 3.1.1.32), encoded by WP_020580473.1.
- H2O + Phosphatidylethanolamine (dioctadec-11-enoyl, n-C18:1) → 2-Acyl-sn-glycero-3-phosphoethanolamine (n-C18:1) + H+ + Octadecenoate (n-C18:1) in the periplasm. Phospholipase A1 (phosphatidylethanolamine, n-C18:1) (periplasm), encoded by WP_020580473.1.
- H2O + Phosphatidylethanolamine (didodecanoyl, n-C12:0) → 1-Acyl-sn-glycero-3-phosphoethanolamine (n-C12:0) + Dodecanoate (n-C12:0) + H+ in the periplasm. Phospholipase A2 (phosphatidylethanolamine, n-C12:0) (periplasm), encoded by WP_020580473.1.
- 1-Acyl-sn-glycero-3-phosphoethanolamine (n-C12:0) + H2O → Dodecanoate (n-C12:0) + Sn-Glycero-3-phosphoethanolamine + H+ in the periplasm. Lysophospholipase L1 (2-acylglycerophosphoethanolamine, n-C12:0) (periplasm), encoded by WP_020584563.1.
- H2O + Phosphatidylethanolamine (ditetradecanoyl, n-C14:0) → 1-Acyl-sn-glycero-3-phosphoethanolamine (n-C14:0) + H+ + Tetradecanoate (n-C14:0) in the periplasm. Phospholipase A2 (phosphatidylethanolamine, n-C14:0) (periplasm), encoded by WP_020580473.1.
- 1-Acyl-sn-glycero-3-phosphoethanolamine (n-C14:0) + H2O → Sn-Glycero-3-phosphoethanolamine + H+ + Tetradecanoate (n-C14:0) in the periplasm. Lysophospholipase L1 (2-acylglycerophosphoethanolamine, n-C14:0) (periplasm), encoded by WP_020584563.1.
- H2O + Phosphatidylethanolamine (ditetradec-7-enoyl, n-C14:1) → 1-Acyl-sn-glycero-3-phosphoethanolamine (n-C14:1) + H+ + Tetradecenoate (n-C14:1) in the periplasm. Phospholipase A2 (phosphatidylethanolamine, n-C14:1) (periplasm), encoded by WP_020580473.1.
- 1-Acyl-sn-glycero-3-phosphoethanolamine (n-C14:1) + H2O → Sn-Glycero-3-phosphoethanolamine + H+ + Tetradecenoate (n-C14:1) in the periplasm. Lysophospholipase L1 (2-acylglycerophosphoethanolamine, n-C14:1) (periplasm), encoded by WP_020584563.1.
- H2O + Phosphatidylethanolamine (dihexadecanoyl, n-C16:0) → 1-Acyl-sn-glycero-3-phosphoethanolamine (n-C16:0) + H+ + Hexadecanoate (n-C16:0) in the periplasm. Phospholipase A2 (phosphatidylethanolamine, n-C16:0) (periplasm), encoded by WP_020580473.1.
- 1-Acyl-sn-glycero-3-phosphoethanolamine (n-C16:0) + H2O → Sn-Glycero-3-phosphoethanolamine + H+ + Hexadecanoate (n-C16:0) in the periplasm. Lysophospholipase L1 (2-acylglycerophosphoethanolamine, n-C16:0) (periplasm), encoded by WP_020584563.1.
- H2O + Phosphatidylethanolamine (dihexadec-9enoyl, n-C16:1) → 1-Acyl-sn-glycero-3-phosphoethanolamine (n-C16:1) + H+ + Hexadecenoate (n-C16:1) in the periplasm. Phospholipase A2 (phosphatidylethanolamine, n-C16:1) (periplasm), encoded by WP_020580473.1.
- 1-Acyl-sn-glycero-3-phosphoethanolamine (n-C16:1) + H2O → Sn-Glycero-3-phosphoethanolamine + H+ + Hexadecenoate (n-C16:1) in the periplasm. Lysophospholipase L1 (2-acylglycerophosphoethanolamine, n-C16:1) (periplasm), encoded by WP_020584563.1.
- H2O + Phosphatidylethanolamine (dioctadecanoyl, n-C18:0) → 1-Acyl-sn-glycero-3-phosphoethanolamine (n-C18:0) + H+ + Octadecanoate (n-C18:0) in the periplasm. Phospholipase A2 (phosphatidylethanolamine, n-C18:0) (periplasm), encoded by WP_020580473.1.
- 1-Acyl-sn-glycero-3-phosphoethanolamine (n-C18:0) + H2O → Sn-Glycero-3-phosphoethanolamine + H+ + Octadecanoate (n-C18:0) in the periplasm. Lysophospholipase L1 (2-acylglycerophosphoethanolamine, n-C18:0) (periplasm), encoded by WP_020584563.1.
- H2O + Phosphatidylethanolamine (dioctadec-11-enoyl, n-C18:1) → 1-Acyl-sn-glycero-3-phosphoethanolamine (n-C18:1) + H+ + Octadecenoate (n-C18:1) in the periplasm. Phospholipase A2 (phosphatidylethanolamine, n-C18:1) (periplasm), encoded by WP_020580473.1.
- 1-Acyl-sn-glycero-3-phosphoethanolamine (n-C18:1) + H2O → Sn-Glycero-3-phosphoethanolamine + H+ + Octadecenoate (n-C18:1) in the periplasm. Lysophospholipase L1 (2-acylglycerophosphoethanolamine, n-C18:1) (periplasm), encoded by WP_020584563.1.
- 5 H+ + 3 Nicotinamide adenine dinucleotide - reduced + Sulfite → 3 H2O + Hydrogen sulfide + 3 Nicotinamide adenine dinucleotide in the cytosol. Sulfite reductase, no gene assigned.